A KEGG organism pathway
Organism: Neisseria animaloris (Prokaryotes > Bacteria > Betaproteobacteria > Neisseria)
The steps and any description are KEGG's general ones. This genome's genes are matched to them by orthology.

[Interactions and regulation (reference wiring, genes placed by orthology)]
- porB_1 activates beta-Lactam antibiotics.
- beta-Lactam antibiotics inhibits mrcA, penA_1, penA_2 and the complex of acrB + acrA + mtrE_1.
- beta-Lactam antibiotics indirectly activates ampG and oppA_1 group (oppA_1, oppA_2, oppB, oppC, gsiA_3, gsiA_2).
- oppA_1 group indirectly activates nagZ.
- ampG indirectly activates nagZ.

[Genes]
- porB_1 (NCTC12227_00182): porin [K18133]
- ampG (NCTC12227_00181): AmpG protein [K08218]
- nagZ (NCTC12227_01209): beta-hexosaminidase [K01207; EC 3.2.1.52]
- oppA_1 (NCTC12227_01294): Periplasmic oligopeptide-binding protein precursor [K15580]
- oppA_2 (NCTC12227_01826): Periplasmic oligopeptide-binding protein precursor [K15580]
- oppB (NCTC12227_01825): Oligopeptide transport system permease protein oppB [K15581]
- oppC (NCTC12227_01824): Oligopeptide transport system permease protein oppC [K15582]
- gsiA_3 (NCTC12227_01823): ABC transporter ATP-binding protein [K15583]
- gsiA_2 (NCTC12227_01822): ABC transporter ATP-binding protein [K10823]
- acrA (NCTC12227_00073): antibiotic resistance efflux pump component [K03585]
- acrB (NCTC12227_00074): antibiotic resistance efflux pump component [K18138]
- mtrE_1 (NCTC12227_00075): outer membrane efflux protein [K18139]
- mrcA (NCTC12227_00067): protein PonA [K05366; EC 2.4.99.28, 3.4.16.4]
- penA_1 (NCTC12227_00865): penicillin-binding protein 2 [K05515; EC 3.4.16.4]
- penA_2 (NCTC12227_02071): penicillin-binding protein 2 [K03587; EC 3.4.16.4]

Name of this pathway: beta-Lactam resistance - Neisseria animaloris
KEGG pathway nani01501
Class: Human Diseases > Drug resistance: antimicrobial
